CDP-diacylglycerol biosynthesis in Hanseniaspora guilliermondii

Class: Phospholipid metabolism. Proteins placed by automatic annotation (unreviewed entries).

Sub-pathway: CDP-diacylglycerol from sn-glycerol 3-phosphate
Step 3 of 3: phosphatidate cytidylyltransferase (EC 2.7.7.41). Genes: HGUI_01535 (A0A1L0CWZ7)
  a 1,2-diacyl-sn-glycero-3-phosphate + CTP + H(+) = a CDP-1,2-diacyl-sn-glycerol + diphosphate [RHEA:16229]

Not placed at a step:
Other members. Genes: HGUI_03017 (A0A1L0CQN9)
